Organism: Paenibacillus taihuensis. Proteins placed by automatic annotation (unreviewed entries).

Sub-pathway: S-adenosylmethioninamine from S-adenosyl-L-methionine
Step 1 of 1: adenosylmethionine decarboxylase (EC 4.1.1.50). Genes: speD (A8990_15734, A0A3D9Q8S6), speH (A8990_13456, A0A3D9QVY2)
  S-adenosyl-L-methionine + H(+) = S-adenosyl 3-(methylsulfanyl)propylamine + CO2 [RHEA:15981]

Pathway: S-adenosylmethioninamine biosynthesis (amine and polyamine biosynthesis) in Paenibacillus taihuensis.
